Tetrahydrofolate biosynthesis in Hanamia caeni

Class: Cofactor biosynthesis. Proteins placed by automatic annotation (unreviewed entries).

Sub-pathway: 5,6,7,8-tetrahydrofolate from 7,8-dihydrofolate
Step 1 of 1: dihydrofolate reductase (EC 1.5.1.3). Genes: EFY79_09485 (A0A3M9NFQ2)
  (6S)-5,6,7,8-tetrahydrofolate + NADP(+) = 7,8-dihydrofolate + NADPH + H(+) [RHEA:15009]

Not placed at a step:
Other members. Genes: folK (EFY79_00145, A0A3M9NPZ7)
